Isopentenyl diphosphate biosynthesis via DXP pathway in Pseudolysobacter antarcticus

Class: Isoprenoid biosynthesis. Proteins placed by automatic annotation (unreviewed entries).

Sub-pathway: isopentenyl diphosphate from 1-deoxy-D-xylulose 5-phosphate
Step 1 of 6: 1-deoxy-D-xylulose-5-phosphate reductoisomerase (EC 1.1.1.267). Genes: dxr (ELE36_14550, A0A411HQC5)
  2-C-methyl-D-erythritol 4-phosphate + NADP(+) = 1-deoxy-D-xylulose 5-phosphate + NADPH + H(+) [RHEA:13717]
Step 2 of 6: 2-C-methyl-D-erythritol 4-phosphate cytidylyltransferase (EC 2.7.7.60). Genes: ispD (ELE36_11565, A0A411HKA5)
  2-C-methyl-D-erythritol 4-phosphate + CTP + H(+) = 4-CDP-2-C-methyl-D-erythritol + diphosphate [RHEA:13429]
Step 3 of 6: 4-(cytidine 5'-diphospho)-2-C-methyl-D-erythritol kinase (EC 2.7.1.148). Genes: ispE (ELE36_15175, A0A411HMF1)
  4-CDP-2-C-methyl-D-erythritol + ATP = 4-CDP-2-C-methyl-D-erythritol 2-phosphate + ADP + H(+) [RHEA:18437]
Step 4 of 6: 2-C-methyl-D-erythritol 2,4-cyclodiphosphate synthase (EC 4.6.1.12). Genes: ispF (ELE36_13925, A0A411HLF3)
  4-CDP-2-C-methyl-D-erythritol 2-phosphate = 2-C-methyl-D-erythritol 2,4-cyclic diphosphate + CMP [RHEA:23864]
Step 5 of 6: (E)-4-hydroxy-3-methylbut-2-enyl-diphosphate synthase (flavodoxin) (EC 1.17.7.3). Genes: ispG (ELE36_08765, A0A411HIU3)
  (2E)-4-hydroxy-3-methylbut-2-enyl diphosphate + oxidized [flavodoxin] + H2O + 2 H(+) = 2-C-methyl-D-erythritol 2,4-cyclic diphosphate + reduced [flavodoxin] [RHEA:43604]
Step 6 of 6: 4-hydroxy-3-methylbut-2-enyl diphosphate reductase (EC 1.17.7.4). Genes: ispH (ELE36_11315, A0A411HK81)
  isopentenyl diphosphate + 2 oxidized [2Fe-2S]-[ferredoxin] + H2O = (2E)-4-hydroxy-3-methylbut-2-enyl diphosphate + 2 reduced [2Fe-2S]-[ferredoxin] + 2 H(+) [RHEA:24488]
  dimethylallyl diphosphate + 2 oxidized [2Fe-2S]-[ferredoxin] + H2O = (2E)-4-hydroxy-3-methylbut-2-enyl diphosphate + 2 reduced [2Fe-2S]-[ferredoxin] + 2 H(+) [RHEA:24825]
